EMBL GEMs Afifella marina DSM 2698: Exchange and demand reactions
Organism: Afifella marina DSM 2698
136 reactions.

Boundary reactions, extracellular space, both ways: D-Glucose; H2O; H+; 3,4-Dihydroxybenzoate; L-Leucine; 3 Hydroxyphenylacetic acid; 3-Methylbutanoic acid; 4-Hydroxybenzoate; L-Alanine; Chloride; 5-Methylthio-D-ribose; Dextrin; L-Arabinose; 4-Aminobutanoate; Acetoacetate; Acetaldehyde; Acetate; Choline; Phosphate; Ammonium; D-Alanine; Glycine; L-Arginine; Cys-Gly; Maltose; N-Acetyl-D-glucosamine(anhydrous)N-Acetylmuramic acid; D Arabinose; Fe3+; L-Lysine; Ornithine; L-Aspartate; Potassium; L-Proline; Methanol; Butyrate (n-C4:0); Benzoate; Calcium; Choline sulfate; Citrate; Magnesium; Mn2+; Co2+; Zinc; Succinate; Formate; Oxalate; CO2; Cu2+; O2; L-Glutamate; Diacetyl; Decanoate (n-C10:0); Dodecanoate (n-C12:0); Dimethyl sulfide; Dimethyl sulfoxide; D-Galacturonate; Hexadecanoate (n-C16:0); Hexadecenoate (n-C16:1); Octadecanoate (n-C18:0); Octadecenoate (n-C18:1); Tetradecanoate (n-C14:0); Ethanolamine; Ethanol; H2; Fe2+; Enterochelin; D-Fructose; Fumarate; Sn-Glycero-3-phosphoethanolamine; D-Galactose; Beta D-Galactose; Reduced glutathione; D-Gluconate; D-Glucuronate; Glycine betaine; Glycerol; Guanine; Hydrogen sulfide; 3-hydroxycinnamic acid; 4-Hydroxyphenylacetate; Hypoxanthine; Taurine; Isocitrate; Indole 3 acetaldehyde; L-Isoleucine; KDO(2)-lipid IV(A); D-Malate; Maltoheptaose; Two linked disacharide pentapeptide murein units (uncrosslinked, middle of chain); Two disacharide linked murein units, pentapeptide crosslinked tetrapeptide (A2pm->D-ala) (middle of chain); Three disacharide linked murein units (pentapeptide crosslinked tetrapeptide (A2pm->D-ala) tetrapeptide corsslinked tetrapeptide (A2pm->D-ala)) (middle of chain); Two disacharide linked murein units, tetrapeptide corsslinked tetrapeptide (A2pm->D-ala) (middle of chain); Three disacharide linked murein units (tetrapeptide crosslinked tetrapeptide (A2pm->D-ala) & tetrapeptide corsslinked tetrapeptide (A2pm->D-ala)) (middle of chain); Two linked disacharide pentapeptide and tetrapeptide murein units (uncrosslinked, middle of chain); Two linked disacharide tetrapeptide murein units (uncrosslinked, middle of chain); Two linked disacharide tetrapeptide and tripeptide murein units (uncrosslinked, middle of chain); Two linked disacharide pentapeptide and tripeptide murein units (uncrosslinked, middle of chain); L-Methionine; Molybdate; Nitrite; Nitrate; Undecaprenyl diphosphate galactose-rhamnose-mannose-abequose-acetyl; Octanoate (n-C8:0); Propionate (n-C3:0); Phenylpropanoate; L-Prolinylglycine; Psicoselysine; Putrescine; Pyridoxine; Pyruvate; Sulfate; L-Tyrosine; L-Valine; Ribitol; Spermidine; D-Ribose; Salmochelin-S4; D-Sorbitol; Sulfite; Sulfur; Sucrose; L-tartrate; Thiamin; Trimethylamine; Trimethylamine N-oxide; Toluene; Trehalose; Thiosulfate; Tetradecenoate (n-C14:1); D-Xylose.

Boundary reactions, cytosol, leaves the system: 2-Octaprenyl-6-hydroxyphenol; 5'-deoxyribose; Bis-molybdopterin guanine dinucleotide; Heme O; Lipoate (protein bound); Siroheme.